A KEGG organism pathway
Organism: Sedimentisphaera salicampi (Prokaryotes > Bacteria > Planctomycetota > Sedimentisphaera)
Genes are placed on KEGG's reference pathway by orthology. The organism may not use every step.

## Reactions
L-Tyrosine <=> 3-(4-Hydroxyphenyl)pyruvate. L-Tyrosine + 2-Oxoglutarate <=> 3-(4-Hydroxyphenyl)pyruvate + L-Glutamate (R00734, EC 2.6.1.1, 2.6.1.9). Catalysed by aspartate aminotransferase: STSP1_02324, aspC (STSP1_02330); histidinol-phosphate aminotransferase: hisC (STSP1_00769).
Prephenate => 3-(4-Hydroxyphenyl)pyruvate. Prephenate + NAD+ <=> 3-(4-Hydroxyphenyl)pyruvate + CO2 + NADH + H+ (R01728, EC 1.3.1.12). Catalysed by prephenate dehydrogenase: tyrC (STSP1_00420).

Name of this pathway: Novobiocin biosynthesis - Sedimentisphaera salicampi
KEGG pathway pbp00401
Class: Metabolism > Biosynthesis of other secondary metabolites
